CDP-diacylglycerol biosynthesis in Teladorsagia circumcincta

Class: Phospholipid metabolism. Proteins placed by automatic annotation (unreviewed entries).

Sub-pathway: CDP-diacylglycerol from sn-glycerol 3-phosphate
Step 3 of 3: phosphatidate cytidylyltransferase (EC 2.7.7.41). Genes: TELCIR_26225 (A0A2G9T3F0)
  a 1,2-diacyl-sn-glycero-3-phosphate + CTP + H(+) = a CDP-1,2-diacyl-sn-glycerol + diphosphate [RHEA:16229]
